Phospholipid metabolism in Paracoccus jeotgali

Class: Lipid metabolism. Proteins placed by automatic annotation (unreviewed entries).

Member: acyl phosphate:glycerol-3-phosphate acyltransferase (EC 2.3.1.275). Genes: plsY (CYR75_01515, A0A2K9MC06)
  an acyl phosphate + sn-glycerol 3-phosphate = a 1-acyl-sn-glycero-3-phosphate + phosphate [RHEA:34075]
Member: phosphate acyltransferase (EC 2.3.1.274). Genes: plsX (CYR75_05705, A0A2K9MDX5)
  a fatty acyl-[ACP] + phosphate = an acyl phosphate + holo-[ACP] [RHEA:42292]
